Ribosome 50S subunit in Maioricimonas rarisocia Mal4

Genome GCF_007747795.1 (Planctomycetota); 30 of 33 orthologous groups present.

- RplA, Ribosomal protein L1 (COG0081): Mal4_RS20295 (WP_145370973.1, 235 aa)
- RplB, Ribosomal protein L2 (COG0090): Mal4_RS20355 (WP_145370985.1, 285 aa)
- RplC, Ribosomal protein L3 (COG0087): Mal4_RS20340 (WP_231746590.1, 233 aa)
- RplD, Ribosomal protein L4 (COG0088): Mal4_RS20345 (WP_231746591.1, 200 aa)
- RplE, Ribosomal protein L5 (COG0094): Mal4_RS20400 (WP_145370994.1, 183 aa)
- RplF, Ribosomal protein L6P/L9E (COG0097): Mal4_RS20415 (WP_145370997.1, 182 aa)
- RplI, Ribosomal protein L9 (COG0359): Mal4_RS06850 (WP_145367829.1, 169 aa)
- RplJ, Ribosomal protein L10 (COG0244): Mal4_RS20300 (WP_145370974.1, 176 aa)
- RplK, Ribosomal protein L11 (COG0080): Mal4_RS20290 (WP_145370972.1, 141 aa)
- RplL, Ribosomal protein L7/L12 (COG0222): Mal4_RS20305 (WP_145370975.1, 139 aa)
- RplM, Ribosomal protein L13 (COG0102): Mal4_RS18035 (WP_315852248.1, 158 aa)
- RplN, Ribosomal protein L14 (COG0093): Mal4_RS20390 (WP_145370992.1, 124 aa)
- RplO, Ribosomal protein L15 (COG0200): Mal4_RS20430 (WP_145371000.1, 149 aa)
- RplP, Ribosomal protein L16/L10AE (COG0197): Mal4_RS20375 (WP_145370989.1, 139 aa)
- RplQ, Ribosomal protein L17 (COG0203): Mal4_RS20465 (WP_145371007.1, 235 aa)
- RplR, Ribosomal protein L18 (COG0256): Mal4_RS20420 (WP_145370998.1, 121 aa)
- RplS, Ribosomal protein L19 (COG0335): Mal4_RS04960 (WP_145367363.1, 125 aa)
- RplT, Ribosomal protein L20 (COG0292): Mal4_RS06830 (WP_145367821.1, 124 aa)
- RplU, Ribosomal protein L21 (COG0261): Mal4_RS20165 (WP_145370954.1, 126 aa)
- RplV, Ribosomal protein L22 (COG0091): Mal4_RS20365 (WP_145370987.1, 114 aa)
- RplW, Ribosomal protein L23 (COG0089): Mal4_RS20350 (WP_145370984.1, 101 aa)
- RplX, Ribosomal protein L24 (COG0198): Mal4_RS20395 (WP_145370993.1, 117 aa)
- RplY, Ribosomal protein L25 (general stress protein Ctc) (COG1825): Mal4_RS06870 (WP_145367837.1, 212 aa)
- RpmA, Ribosomal protein L27 (COG0211): Mal4_RS11070 (WP_145369299.1, 84 aa)
- RpmC, Ribosomal protein L29 (COG0255): Mal4_RS20380 (WP_145370990.1, 73 aa)
- RpmE, Ribosomal protein L31 (COG0254): Mal4_RS27770 (WP_145372683.1, 86 aa)
- RpmF, Ribosomal protein L32 (COG0333): Mal4_RS10880 (WP_145369244.1, 59 aa)
- RpmG, Ribosomal protein L33 (COG0267): Mal4_RS16125 (WP_145370222.1, 51 aa), Mal4_RS20270 (WP_145370970.1, 51 aa)
- RpmI, Ribosomal protein L35 (COG0291): Mal4_RS06835 (WP_145367823.1, 66 aa)
- RpmJ, Ribosomal protein L36 (COG0257): Mal4_RS20445 (WP_145371003.1, 38 aa)
Not found in this genome: RpmB (COG0227), RpmD (COG1841), RpmH (COG0230)
